Neuroactive ligand signaling - Gossypium hirsutum (upland cotton)
KEGG pathway ghi04082
Organism: Gossypium hirsutum (upland cotton) (Eukaryotes > Plants > Eudicots > Mallow family)
The steps and any description are KEGG's general ones. This genome's genes are matched to them by orthology.
Class: Environmental Information Processing > Signaling molecules and interaction

[Interactions and regulation (reference wiring, genes placed by orthology)]
  4-Aminobutanoate is linked to 107890198 [SLC32A] group (107890198 [SLC32A], 107890347 [SLC32A], 107891069 [SLC32A], 107892376 [SLC32A], 107898407 [SLC32A], 107902231 [SLC32A], 107911805 [SLC32A], 107915821 [SLC32A], 107924396 [SLC32A], 107937170 [SLC32A], 107937399 [SLC32A], 107937400 [SLC32A], 107948909 [SLC32A], 107950697 [SLC32A], 107951954 [SLC32A], 107957357 [SLC32A], 107960353 [SLC32A], 107961103 [SLC32A], 121217950 [SLC32A]) (relation type not given).
  Glycine is linked to 107890198 [SLC32A] group (relation type not given).

[Genes]
  107894229: guanine nucleotide-binding protein subunit beta-2 [K04536]
  107908775: guanine nucleotide-binding protein subunit beta-2 [K04536]
  107927977: guanine nucleotide-binding protein subunit beta-2 [K04536]
  107890198: amino acid transporter AVT1I-like [K15015]
  107890347: amino acid transporter AVT1D-like [K15015]
  107891069: amino acid transporter AVT1D [K15015]
  107892376: amino acid transporter AVT1I-like [K15015]
  107898407: amino acid transporter AVT1D-like [K15015]
  107902231: amino acid transporter AVT1I [K15015]
  107911805: amino acid transporter AVT1I [K15015]
  107915821: amino acid transporter AVT1C isoform X1 [K15015]
  107924396: amino acid transporter AVT1I [K15015]
  107937170: amino acid transporter AVT1C isoform X1 [K15015]
  107937399: amino acid transporter AVT1I-like [K15015]
  107937400: amino acid transporter AVT1I-like [K15015]
  107948909: amino acid transporter AVT1D-like [K15015]
  107950697: amino acid transporter AVT1A isoform X1 [K15015]
  107951954: amino acid transporter AVT1A [K15015]
  107957357: amino acid transporter AVT1C [K15015]
  107960353: amino acid transporter AVT1I [K15015]
  107961103: amino acid transporter AVT1I-like [K15015]
  121217950: amino acid transporter AVT1C-like [K15015]
